Protein glycosylation in Streptomyces lavendulae subsp. lavendulae

Class: Protein modification. Proteins placed by automatic annotation (unreviewed entries).

Other members. Genes: pmt (SLAV_22320, A0A2K8PHT2)
